One subsystem of AGORA2 Clostridiales incertae sedis nov ERR2221277, a genome-scale metabolic model of Clostridiales incertae sedis nov ERR2221277, version 2.01: 105 reactions and 176 genes (part 2 of 2).

53. Glycyl-L-proline transport via ABC system
   ATP [cytosol] + Glycylproline [extracellular space] + H2O [cytosol] → ADP [cytosol] + Glycylproline [cytosol] + H+ [cytosol] + phosphate [cytosol]
   Genes: (Clostridiales_incertae_sedis_nov_ERR2221277.RAST.CDS.2437 or Clostridiales_incertae_sedis_nov_ERR2221277.RAST.CDS.3859) or Clostridiales_incertae_sedis_nov_ERR2221277.RAST.CDS.370
   MetaNetX MNXR27780

54. Glycyl-L-tyrosine transport via ABC system
   ATP [cytosol] + Glycyl-L-tyrosine [extracellular space] + H2O [cytosol] → ADP [cytosol] + Glycyl-L-tyrosine [cytosol] + H+ [cytosol] + phosphate [cytosol]
   Genes: (Clostridiales_incertae_sedis_nov_ERR2221277.RAST.CDS.3859 or Clostridiales_incertae_sedis_nov_ERR2221277.RAST.CDS.2437) or Clostridiales_incertae_sedis_nov_ERR2221277.RAST.CDS.370
   MetaNetX MNXR29611

55. glycine reversible transport via sodium symport
   Glycine [extracellular space] + Sodium [extracellular space] ⇌ Glycine [cytosol] + Sodium [cytosol]
   Genes: Clostridiales_incertae_sedis_nov_ERR2221277.RAST.CDS.1144
   MetaNetX MNXR2779

56. H2O Transport via Diffusion
   H2O [extracellular space] ⇌ H2O [cytosol]
   Genes: Clostridiales_incertae_sedis_nov_ERR2221277.RAST.CDS.1613
   MetaNetX MNXR98641

57. Heme transport via ABC system, EC 3.6.3.41
   ATP [cytosol] + H2O [cytosol] + Protoheme [extracellular space] → ADP [cytosol] + H+ [cytosol] + Protoheme [cytosol] + phosphate [cytosol]
   MetaNetX MNXR76153

58. Mercury (Hg+2) ABC transporter
   ATP [cytosol] + H2O [cytosol] + Hg2+ [cytosol] → ADP [cytosol] + H+ [cytosol] + Hg2+ [extracellular space] + phosphate [cytosol]
   Genes: Clostridiales_incertae_sedis_nov_ERR2221277.RAST.CDS.3919 or Clostridiales_incertae_sedis_nov_ERR2221277.RAST.CDS.2049 or Clostridiales_incertae_sedis_nov_ERR2221277.RAST.CDS.2675
   MetaNetX MNXR2956

59. L-isoleucine transport via ABC system
   ATP [cytosol] + H2O [cytosol] + L-isoleucine [extracellular space] → ADP [cytosol] + H+ [cytosol] + L-isoleucine [cytosol] + phosphate [cytosol]
   Genes: Clostridiales_incertae_sedis_nov_ERR2221277.RAST.CDS.3137 or Clostridiales_incertae_sedis_nov_ERR2221277.RAST.CDS.3348
   MetaNetX MNXR3094

60. L-isoleucine reversible transport via proton symport
   H+ [extracellular space] + L-isoleucine [extracellular space] ⇌ H+ [cytosol] + L-isoleucine [cytosol]
   Genes: Clostridiales_incertae_sedis_nov_ERR2221277.RAST.CDS.3908 or Clostridiales_incertae_sedis_nov_ERR2221277.RAST.CDS.962
   MetaNetX MNXR3095

61. Potassium ABC transporter, EC 3.6.3.10, 3.6.3.12
   ATP [cytosol] + H2O [cytosol] + potassium [extracellular space] → ADP [cytosol] + H+ [cytosol] + potassium [cytosol] + phosphate [cytosol]
   Genes: Clostridiales_incertae_sedis_nov_ERR2221277.RAST.CDS.539 or Clostridiales_incertae_sedis_nov_ERR2221277.RAST.CDS.537 or Clostridiales_incertae_sedis_nov_ERR2221277.RAST.CDS.538

62. potassium transport via uniport reversible (facilitated diffusion)
   potassium [extracellular space] ⇌ potassium [cytosol]
   MetaNetX MNXR3189

63. Zinc transport out via antiport
   H+ [extracellular space] + potassium [extracellular space] + Zinc [cytosol] ⇌ H+ [cytosol] + potassium [cytosol] + Zinc [extracellular space]
   MetaNetX MNXR27629

64. potassium irreversible transport  via proton symport
   H+ [extracellular space] + potassium [extracellular space] → H+ [cytosol] + potassium [cytosol]
   Genes: (Clostridiales_incertae_sedis_nov_ERR2221277.RAST.CDS.3295 or Clostridiales_incertae_sedis_nov_ERR2221277.RAST.CDS.3296) or Clostridiales_incertae_sedis_nov_ERR2221277.RAST.CDS.3294

65. L-leucine transport via ABC system
   ATP [cytosol] + H2O [cytosol] + L-leucine [extracellular space] → ADP [cytosol] + H+ [cytosol] + L-leucine [cytosol] + phosphate [cytosol]
   Genes: Clostridiales_incertae_sedis_nov_ERR2221277.RAST.CDS.3348 or Clostridiales_incertae_sedis_nov_ERR2221277.RAST.CDS.3137
   MetaNetX MNXR3222

66. L-leucine reversible transport via proton symport
   H+ [extracellular space] + L-leucine [extracellular space] ⇌ H+ [cytosol] + L-leucine [cytosol]
   Genes: Clostridiales_incertae_sedis_nov_ERR2221277.RAST.CDS.3908 or Clostridiales_incertae_sedis_nov_ERR2221277.RAST.CDS.962
   MetaNetX MNXR3223

67. L-Lactate Reversible Transport via Proton Symport
   H+ [extracellular space] + L-lactate [extracellular space] ⇌ H+ [cytosol] + L-lactate [cytosol]
   Genes: Clostridiales_incertae_sedis_nov_ERR2221277.RAST.CDS.1205
   MetaNetX MNXR101277

68. maltose transport via ABC system, EC 3.6.3.19
   ATP [cytosol] + H2O [cytosol] + Maltose [extracellular space] → ADP [cytosol] + H+ [cytosol] + Maltose [cytosol] + phosphate [cytosol]
   Genes: Clostridiales_incertae_sedis_nov_ERR2221277.RAST.CDS.1089 or Clostridiales_incertae_sedis_nov_ERR2221277.RAST.CDS.1088
   MetaNetX MNXR3403

69. L-methionyl-L-alanine transport via ABC system
   ATP [cytosol] + H2O [cytosol] + L-methionyl-L-alanine [extracellular space] → ADP [cytosol] + H+ [cytosol] + L-methionyl-L-alanine [cytosol] + phosphate [cytosol]
   Genes: (Clostridiales_incertae_sedis_nov_ERR2221277.RAST.CDS.2437 or Clostridiales_incertae_sedis_nov_ERR2221277.RAST.CDS.3859) or Clostridiales_incertae_sedis_nov_ERR2221277.RAST.CDS.370
   MetaNetX MNXR79907

70. L-methionine transport via ABC system
   ATP [cytosol] + H2O [cytosol] + L-methionine [extracellular space] → ADP [cytosol] + H+ [cytosol] + L-methionine [cytosol] + phosphate [cytosol]
   Genes: Clostridiales_incertae_sedis_nov_ERR2221277.RAST.CDS.3822 or Clostridiales_incertae_sedis_nov_ERR2221277.RAST.CDS.225
   MetaNetX MNXR3503

71. manganese transport in via proton symport
   H+ [extracellular space] + Mn2+ [extracellular space] → H+ [cytosol] + Mn2+ [cytosol]
   MetaNetX MNXR69476

72. Uptake of Nicotinic Acid
   Nicotinate [extracellular space] → Nicotinate [cytosol]
   MetaNetX MNXR3743

73. Sodium Proton Antiporter (H:Na Is 1:1)
   H+ [extracellular space] + Sodium [cytosol] ⇌ H+ [cytosol] + Sodium [extracellular space]
   Genes: Clostridiales_incertae_sedis_nov_ERR2221277.RAST.CDS.718 or Clostridiales_incertae_sedis_nov_ERR2221277.RAST.CDS.719 or Clostridiales_incertae_sedis_nov_ERR2221277.RAST.CDS.176 or Clostridiales_incertae_sedis_nov_ERR2221277.RAST.CDS.3358 or Clostridiales_incertae_sedis_nov_ERR2221277.RAST.CDS.2784 or Clostridiales_incertae_sedis_nov_ERR2221277.RAST.CDS.3563 or (Clostridiales_incertae_sedis_nov_ERR2221277.RAST.CDS.918 or Clostridiales_incertae_sedis_nov_ERR2221277.RAST.CDS.2784) or ((Clostridiales_incertae_sedis_nov_ERR2221277.RAST.CDS.3372 or Clostridiales_incertae_sedis_nov_ERR2221277.RAST.CDS.2833 or Clostridiales_incertae_sedis_nov_ERR2221277.RAST.CDS.2805 or Clostridiales_incertae_sedis_nov_ERR2221277.RAST.CDS.3833 or Clostridiales_incertae_sedis_nov_ERR2221277.RAST.CDS.2999 or Clostridiales_incertae_sedis_nov_ERR2221277.RAST.CDS.1166 or Clostridiales_incertae_sedis_nov_ERR2221277.RAST.CDS.3017 or Clostridiales_incertae_sedis_nov_ERR2221277.RAST.CDS.1081 or Clostridiales_incertae_sedis_nov_ERR2221277.RAST.CDS.997 or Clostridiales_incertae_sedis_nov_ERR2221277.RAST.CDS.720 or Clostridiales_incertae_sedis_nov_ERR2221277.RAST.CDS.3085 or Clostridiales_incertae_sedis_nov_ERR2221277.RAST.CDS.247 or Clostridiales_incertae_sedis_nov_ERR2221277.RAST.CDS.3447 or Clostridiales_incertae_sedis_nov_ERR2221277.RAST.CDS.3797 or Clostridiales_incertae_sedis_nov_ERR2221277.RAST.CDS.1587 or Clostridiales_incertae_sedis_nov_ERR2221277.RAST.CDS.489 or Clostridiales_incertae_sedis_nov_ERR2221277.RAST.CDS.76 or Clostridiales_incertae_sedis_nov_ERR2221277.RAST.CDS.1304 or Clostridiales_incertae_sedis_nov_ERR2221277.RAST.CDS.39 or Clostridiales_incertae_sedis_nov_ERR2221277.RAST.CDS.517) and (Clostridiales_incertae_sedis_nov_ERR2221277.RAST.CDS.4138 or Clostridiales_incertae_sedis_nov_ERR2221277.RAST.CDS.1450 or Clostridiales_incertae_sedis_nov_ERR2221277.RAST.CDS.2134 or Clostridiales_incertae_sedis_nov_ERR2221277.RAST.CDS.3146 or Clostridiales_incertae_sedis_nov_ERR2221277.RAST.CDS.3843 or Clostridiales_incertae_sedis_nov_ERR2221277.RAST.CDS.3131 or Clostridiales_incertae_sedis_nov_ERR2221277.RAST.CDS.1291 or Clostridiales_incertae_sedis_nov_ERR2221277.RAST.CDS.2785 or Clostridiales_incertae_sedis_nov_ERR2221277.RAST.CDS.93 or Clostridiales_incertae_sedis_nov_ERR2221277.RAST.CDS.2617)) or (Clostridiales_incertae_sedis_nov_ERR2221277.RAST.CDS.2134 or Clostridiales_incertae_sedis_nov_ERR2221277.RAST.CDS.1450 or Clostridiales_incertae_sedis_nov_ERR2221277.RAST.CDS.4138 or Clostridiales_incertae_sedis_nov_ERR2221277.RAST.CDS.3843 or Clostridiales_incertae_sedis_nov_ERR2221277.RAST.CDS.3131 or Clostridiales_incertae_sedis_nov_ERR2221277.RAST.CDS.3146 or Clostridiales_incertae_sedis_nov_ERR2221277.RAST.CDS.2785 or Clostridiales_incertae_sedis_nov_ERR2221277.RAST.CDS.1291 or Clostridiales_incertae_sedis_nov_ERR2221277.RAST.CDS.93 or Clostridiales_incertae_sedis_nov_ERR2221277.RAST.CDS.2617)
   MetaNetX MNXR101803

74. Transport of Ammonium ion, EC 3.2.1.18
   Ammonium [extracellular space] ⇌ Ammonium [cytosol]
   MetaNetX MNXR82602

75. nickel transport via ABC system, EC 3.6.3.24
   ATP [cytosol] + H2O [cytosol] + nickel [extracellular space] → ADP [cytosol] + H+ [cytosol] + nickel [cytosol] + phosphate [cytosol]
   Genes: (Clostridiales_incertae_sedis_nov_ERR2221277.RAST.CDS.275 or Clostridiales_incertae_sedis_nov_ERR2221277.RAST.CDS.373 or Clostridiales_incertae_sedis_nov_ERR2221277.RAST.CDS.3858) or Clostridiales_incertae_sedis_nov_ERR2221277.RAST.CDS.862 or Clostridiales_incertae_sedis_nov_ERR2221277.RAST.CDS.424 or (Clostridiales_incertae_sedis_nov_ERR2221277.RAST.CDS.1360 or Clostridiales_incertae_sedis_nov_ERR2221277.RAST.CDS.372)
   MetaNetX MNXR19978

76. O2 transport in via diffusion
   O2 [extracellular space] → O2 [cytosol]

77. Lead (Pb+2) ABC transporter
   ATP [cytosol] + H2O [cytosol] + Lead [cytosol] → ADP [cytosol] + H+ [cytosol] + Lead [extracellular space] + phosphate [cytosol]
   Genes: Clostridiales_incertae_sedis_nov_ERR2221277.RAST.CDS.2049 or Clostridiales_incertae_sedis_nov_ERR2221277.RAST.CDS.2675 or Clostridiales_incertae_sedis_nov_ERR2221277.RAST.CDS.3919
   MetaNetX MNXR94339

78. L-phenylalanine reversible transport via proton symport
   H+ [extracellular space] + L-phenylalanine [extracellular space] ⇌ H+ [cytosol] + L-phenylalanine [cytosol]
   MetaNetX MNXR29122

79. phosphate transport via ABC system, EC 3.6.3.27
   ATP [cytosol] + H2O [cytosol] + phosphate [extracellular space] → ADP [cytosol] + H+ [cytosol] + 2 phosphate [cytosol]
   Genes: Clostridiales_incertae_sedis_nov_ERR2221277.RAST.CDS.40 or Clostridiales_incertae_sedis_nov_ERR2221277.RAST.CDS.43 or (Clostridiales_incertae_sedis_nov_ERR2221277.RAST.CDS.2042 or Clostridiales_incertae_sedis_nov_ERR2221277.RAST.CDS.3060 or Clostridiales_incertae_sedis_nov_ERR2221277.RAST.CDS.2502 or Clostridiales_incertae_sedis_nov_ERR2221277.RAST.CDS.666 or Clostridiales_incertae_sedis_nov_ERR2221277.RAST.CDS.3938 or Clostridiales_incertae_sedis_nov_ERR2221277.RAST.CDS.2889 or Clostridiales_incertae_sedis_nov_ERR2221277.RAST.CDS.2954 or Clostridiales_incertae_sedis_nov_ERR2221277.RAST.CDS.676 or Clostridiales_incertae_sedis_nov_ERR2221277.RAST.CDS.730 or Clostridiales_incertae_sedis_nov_ERR2221277.RAST.CDS.3810) or Clostridiales_incertae_sedis_nov_ERR2221277.RAST.CDS.42 or Clostridiales_incertae_sedis_nov_ERR2221277.RAST.CDS.41
   MetaNetX MNXR4293

80. PIt6b irreversible
   H+ [extracellular space] + phosphate [extracellular space] → H+ [cytosol] + phosphate [cytosol]
   Genes: Clostridiales_incertae_sedis_nov_ERR2221277.RAST.CDS.776

81. PIt7ir
   3 Sodium [extracellular space] + phosphate [extracellular space] → 3 Sodium [cytosol] + phosphate [cytosol]
   Genes: Clostridiales_incertae_sedis_nov_ERR2221277.RAST.CDS.1800 or Clostridiales_incertae_sedis_nov_ERR2221277.RAST.CDS.1093 or Clostridiales_incertae_sedis_nov_ERR2221277.RAST.CDS.4001

82. Diphosphate export via proton symport
   H+ [cytosol] + Diphosphate [cytosol] → H+ [extracellular space] + Diphosphate [extracellular space]
   Genes: Clostridiales_incertae_sedis_nov_ERR2221277.RAST.CDS.776
   MetaNetX MNXR29077

83. Na+/Proline-L Symporter
   Sodium [extracellular space] + L-proline [extracellular space] → Sodium [cytosol] + L-proline [cytosol]
   Genes: Clostridiales_incertae_sedis_nov_ERR2221277.RAST.CDS.2028 or Clostridiales_incertae_sedis_nov_ERR2221277.RAST.CDS.2837
   MetaNetX MNXR103197

84. Putrescine-ABC transport, EC 3.6.3.31
   ATP [cytosol] + H2O [cytosol] + Putrescine [extracellular space] → ADP [cytosol] + H+ [cytosol] + phosphate [cytosol] + Putrescine [cytosol]
   Genes: Clostridiales_incertae_sedis_nov_ERR2221277.RAST.CDS.1262 or Clostridiales_incertae_sedis_nov_ERR2221277.RAST.CDS.1263 or Clostridiales_incertae_sedis_nov_ERR2221277.RAST.CDS.1261
   MetaNetX MNXR29076

85. Transport of Pyridoxal
   Pyridoxal [extracellular space] ⇌ Pyridoxal [cytosol]
   MetaNetX MNXR103370

86. riboflavin transport in via proton symport reversible
   H+ [extracellular space] + Riboflavin [extracellular space] ⇌ H+ [cytosol] + Riboflavin [cytosol]
   Genes: Clostridiales_incertae_sedis_nov_ERR2221277.RAST.CDS.2395
   MetaNetX MNXR4624

87. L-serine reversible transport via proton symport
   H+ [extracellular space] + L-serine [extracellular space] ⇌ H+ [cytosol] + L-serine [cytosol]
   MetaNetX MNXR104352

88. sulfate transport in via proton symport
   H+ [extracellular space] + sulfate [extracellular space] ⇌ H+ [cytosol] + sulfate [cytosol]
   MetaNetX MNXR4870

89. spermidine transport via ABC system, EC 3.6.3.31
   ATP [cytosol] + H2O [cytosol] + Spermidine [extracellular space] → ADP [cytosol] + H+ [cytosol] + phosphate [cytosol] + Spermidine [cytosol]
   Genes: Clostridiales_incertae_sedis_nov_ERR2221277.RAST.CDS.1262 or Clostridiales_incertae_sedis_nov_ERR2221277.RAST.CDS.1263 or Clostridiales_incertae_sedis_nov_ERR2221277.RAST.CDS.1261
   MetaNetX MNXR29075

90. succinate transport via proton symport
   H+ [extracellular space] + Succinate [extracellular space] ⇌ H+ [cytosol] + Succinate [cytosol]
   MetaNetX MNXR4949

91. Thiamine Transport in via Proton Antiport
   H+ [cytosol] + Thiamin [extracellular space] ⇌ H+ [extracellular space] + Thiamin [cytosol]
   Genes: Clostridiales_incertae_sedis_nov_ERR2221277.RAST.CDS.2587 or Clostridiales_incertae_sedis_nov_ERR2221277.RAST.CDS.2069 or Clostridiales_incertae_sedis_nov_ERR2221277.RAST.CDS.890 or Clostridiales_incertae_sedis_nov_ERR2221277.RAST.CDS.3452 or Clostridiales_incertae_sedis_nov_ERR2221277.RAST.CDS.1560 or Clostridiales_incertae_sedis_nov_ERR2221277.RAST.CDS.570 or Clostridiales_incertae_sedis_nov_ERR2221277.RAST.CDS.4132 or Clostridiales_incertae_sedis_nov_ERR2221277.RAST.CDS.253
   MetaNetX MNXR104829

92. L-threonine reversible transport via proton symport
   H+ [extracellular space] + L-threonine [extracellular space] ⇌ H+ [cytosol] + L-threonine [cytosol]
   MetaNetX MNXR5067

93. L-tryptophan reversible transport via proton symport
   H+ [extracellular space] + L-tryptophan [extracellular space] ⇌ H+ [cytosol] + L-tryptophan [cytosol]
   MetaNetX MNXR5145

94. uracil transport in via proton symport
   H+ [extracellular space] + uracil [extracellular space] → H+ [cytosol] + uracil [cytosol]
   Genes: Clostridiales_incertae_sedis_nov_ERR2221277.RAST.CDS.4116 or (Clostridiales_incertae_sedis_nov_ERR2221277.RAST.CDS.253 or Clostridiales_incertae_sedis_nov_ERR2221277.RAST.CDS.4132 or Clostridiales_incertae_sedis_nov_ERR2221277.RAST.CDS.570 or Clostridiales_incertae_sedis_nov_ERR2221277.RAST.CDS.1560 or Clostridiales_incertae_sedis_nov_ERR2221277.RAST.CDS.890 or Clostridiales_incertae_sedis_nov_ERR2221277.RAST.CDS.3452 or Clostridiales_incertae_sedis_nov_ERR2221277.RAST.CDS.2069 or Clostridiales_incertae_sedis_nov_ERR2221277.RAST.CDS.2587)

95. L-valine transport via ABC system
   ATP [cytosol] + H2O [cytosol] + L-valine [extracellular space] → ADP [cytosol] + H+ [cytosol] + phosphate [cytosol] + L-valine [cytosol]
   Genes: Clostridiales_incertae_sedis_nov_ERR2221277.RAST.CDS.3137 or Clostridiales_incertae_sedis_nov_ERR2221277.RAST.CDS.3348
   MetaNetX MNXR5322

96. L-valine reversible transport via proton symport
   H+ [extracellular space] + L-valine [extracellular space] ⇌ H+ [cytosol] + L-valine [cytosol]
   Genes: Clostridiales_incertae_sedis_nov_ERR2221277.RAST.CDS.3908 or Clostridiales_incertae_sedis_nov_ERR2221277.RAST.CDS.962
   MetaNetX MNXR5323

97. xanthine transport in via proton symport
   H+ [extracellular space] + Xanthine [extracellular space] → H+ [cytosol] + Xanthine [cytosol]
   Genes: Clostridiales_incertae_sedis_nov_ERR2221277.RAST.CDS.985 or Clostridiales_incertae_sedis_nov_ERR2221277.RAST.CDS.1444

98. Active Transport
   Sodium [extracellular space] + (R)-Pantothenate [extracellular space] ⇌ Sodium [cytosol] + (R)-Pantothenate [cytosol]
   Genes: Clostridiales_incertae_sedis_nov_ERR2221277.RAST.CDS.2176 or Clostridiales_incertae_sedis_nov_ERR2221277.RAST.CDS.2646

99. Major Facilitator (Mfs) Tcdb:2.A.18.6.3
   L-glutamate [extracellular space] + Sodium [extracellular space] → L-glutamate [cytosol] + Sodium [cytosol]
   Genes: Clostridiales_incertae_sedis_nov_ERR2221277.RAST.CDS.212 or Clostridiales_incertae_sedis_nov_ERR2221277.RAST.CDS.581

100. cobalt transport in/out via permease (no H+)
   Co2+ [cytosol] ⇌ Co2+ [extracellular space]
   Genes: Clostridiales_incertae_sedis_nov_ERR2221277.RAST.CDS.1299
   MetaNetX MNXR82021

101. Cobalt transport via ABC system
   ATP [cytosol] + Co2+ [extracellular space] + H2O [cytosol] → ADP [cytosol] + Co2+ [cytosol] + H+ [cytosol] + phosphate [cytosol]
   Genes: Clostridiales_incertae_sedis_nov_ERR2221277.RAST.CDS.2366 or Clostridiales_incertae_sedis_nov_ERR2221277.RAST.CDS.2367 or Clostridiales_incertae_sedis_nov_ERR2221277.RAST.CDS.2368 or Clostridiales_incertae_sedis_nov_ERR2221277.RAST.CDS.2369
   MetaNetX MNXR82019

102. Copper transport via ABC system, EC 3.6.3.4
   ATP [cytosol] + Cu2+ [extracellular space] + H2O [cytosol] → ADP [cytosol] + Cu2+ [cytosol] + H+ [cytosol] + phosphate [cytosol]
   Genes: Clostridiales_incertae_sedis_nov_ERR2221277.RAST.CDS.3919 or Clostridiales_incertae_sedis_nov_ERR2221277.RAST.CDS.2675 or Clostridiales_incertae_sedis_nov_ERR2221277.RAST.CDS.2049
   MetaNetX MNXR19990

103. Copper export via ATPase, EC 3.6.3, 3.6.3.4
   ATP [cytosol] + Cu2+ [cytosol] + H2O [cytosol] → ADP [cytosol] + Cu2+ [extracellular space] + H+ [cytosol] + phosphate [cytosol]
   Genes: Clostridiales_incertae_sedis_nov_ERR2221277.RAST.CDS.3919 or Clostridiales_incertae_sedis_nov_ERR2221277.RAST.CDS.2049 or Clostridiales_incertae_sedis_nov_ERR2221277.RAST.CDS.2675
   MetaNetX MNXR19990

104. magnesium transport via ABC system, EC 3.6.3.2
   ATP [cytosol] + H2O [cytosol] + magnesium [extracellular space] → ADP [cytosol] + H+ [cytosol] + magnesium [cytosol] + phosphate [cytosol]
   MetaNetX MNXR3513

105. magnesium transport in/out via permease (no H+)
   magnesium [cytosol] ⇌ magnesium [extracellular space]
   Genes: Clostridiales_incertae_sedis_nov_ERR2221277.RAST.CDS.1299
   MetaNetX MNXR3516

Subsystem: Transport, extracellular